Organism: Castellaniella defragrans 65Phen. Proteins placed by automatic annotation (unreviewed entries).

Sub-pathway: 7,8-dihydrofolate from 2-amino-4-hydroxy-6-hydroxymethyl-7,8-dihydropteridine diphosphate and 4-aminobenzoate
Step 2 of 2: tetrahydrofolate synthase (EC 6.3.2.17); dihydrofolate synthase (EC 6.3.2.12). Genes: BN940_09851 (W8X994)
  (6S)-5,6,7,8-tetrahydrofolyl-(gamma-L-Glu)(n) + L-glutamate + ATP = (6S)-5,6,7,8-tetrahydrofolyl-(gamma-L-Glu)(n+1) + ADP + phosphate + H(+) [RHEA:10580]
  7,8-dihydropteroate + L-glutamate + ATP = 7,8-dihydrofolate + ADP + phosphate + H(+) [RHEA:23584]
  (6R)-5,10-methylenetetrahydrofolyl-(gamma-L-Glu)(n) + L-glutamate + ATP = (6R)-5,10-methylenetetrahydrofolyl-(gamma-L-Glu)(n+1) + ADP + phosphate + H(+) [RHEA:51912]
  10-formyltetrahydrofolyl-(gamma-L-Glu)(n) + L-glutamate + ATP = 10-formyltetrahydrofolyl-(gamma-L-Glu)(n+1) + ADP + phosphate + H(+) [RHEA:51904]

Sub-pathway: 5,6,7,8-tetrahydrofolate from 7,8-dihydrofolate
Step 1 of 1: dihydrofolate reductase (EC 1.5.1.3). Genes: BN940_15176 (W8X0P3)
  (6S)-5,6,7,8-tetrahydrofolate + NADP(+) = 7,8-dihydrofolate + NADPH + H(+) [RHEA:15009]

Not placed at a step:
Other members. Genes: BN940_15146 (W8X083)

Pathway: tetrahydrofolate biosynthesis (cofactor biosynthesis) in Castellaniella defragrans 65Phen.
